MapMan bin: RNA processing > RNA modification > pseudouridylation > tRNA pseudouridine synthase (Pus10)
Species: Schrenkiella parvula
Database: MapMan bin assignment (PLAZA 5.0)
Identifier: 16.5.3.5
Parent bin: RNA processing > RNA modification > pseudouridylation

Genes assigned to this bin (1):
- Sp1g18130
